MapMan bin: Phytohormone action > jasmonic acid > conjugation and degradation
Species: Carica papaya
Database: MapMan bin assignment (PLAZA 5.0)
Identifier: 11.7.3
Parent bin: Phytohormone action > jasmonic acid
Child terms with annotated genes: Phytohormone action > jasmonic acid > conjugation and degradation > SAM-dependent carboxyl methyltransferase (1); Phytohormone action > jasmonic acid > conjugation and degradation > jasmonoyl-amino acid synthetase (JAR1) (1); Phytohormone action > jasmonic acid > conjugation and degradation > jasmonoyl-amino acid carboxylase (1); Phytohormone action > jasmonic acid > conjugation and degradation > jasmonoyl-amino acid hydroxylase (1)

Phytohormone action > jasmonic acid > conjugation and degradation > SAM-dependent carboxyl methyltransferase (1):
Cpa.g.sc99.38

Phytohormone action > jasmonic acid > conjugation and degradation > jasmonoyl-amino acid synthetase (JAR1) (1):
Cpa.g.sc1483.1

Phytohormone action > jasmonic acid > conjugation and degradation > jasmonoyl-amino acid carboxylase (1):
Cpa.g.sc5.48

Phytohormone action > jasmonic acid > conjugation and degradation > jasmonoyl-amino acid hydroxylase (1):
Cpa.g.sc13.129
